Pathway: Biosynthesis of unsaturated fatty acids - Xanthomonas hyacinthi
KEGG pathway xhy01040
Organism: Xanthomonas hyacinthi (Prokaryotes > Bacteria > other Gammaproteobacteria > Xanthomonas)
Genes are placed on KEGG's reference pathway by orthology. The organism may not use every step.
Only part of this genome's gene assignments is listed here.
Class: Metabolism > Lipid metabolism

Reactions
  Palmitoyl-CoA => Hexadecanoic acid. Palmitoyl-CoA + H2O <=> CoA + Hexadecanoic acid (R01274, EC 3.1.2.20). Catalysed by acyl-CoA thioesterase II: tesB (FZ025_21645).
